L-proline degradation into L-glutamate in Acidovorax soli

Class: Amino-acid degradation. Proteins placed by automatic annotation (unreviewed entries).

Sub-pathway: L-glutamate from L-proline
Step 2 of 2: L-glutamate gamma-semialdehyde dehydrogenase (EC 1.2.1.88); proline dehydrogenase (EC 1.5.5.2). Genes: SAMN05421875_101249 (A0A1H3VLP9), HNP48_004437 (A0A7X0PH06)
  L-glutamate 5-semialdehyde + NAD(+) + H2O = L-glutamate + NADH + 2 H(+) [RHEA:30235]
  L-proline + a quinone = (S)-1-pyrroline-5-carboxylate + a quinol + H(+) [RHEA:23784]
